# Base excision repair - Sporosarcina ureilytica
KEGG pathway surl03410
Organism: Sporosarcina ureilytica (Prokaryotes > Bacteria > Bacilli > Sporosarcina)
Derived from the reference map by orthology, which does not show that the pathway is active here.
Class: Genetic Information Processing > Replication and repair

## Genes
  BI350_11175: endonuclease III [K10773; EC 3.2.2.-, 4.2.99.18]
  BI350_15910: uracil-DNA glycosylase [K03648; EC 3.2.2.27]
  BI350_04040: A/G-specific adenine glycosylase [K03575; EC 3.2.2.31]
  BI350_02715: 3-methyladenine DNA glycosylase [K03652; EC 3.2.2.21]
  BI350_06615: DNA-formamidopyrimidine glycosylase [K10563; EC 3.2.2.23, 4.2.99.18]
  BI350_13375: DNA-3-methyladenine glycosylase [K01247; EC 3.2.2.21]
  BI350_02690: uracil-DNA glycosylase [K21929; EC 3.2.2.27]
  BI350_16110: uracil-DNA glycosylase [K21929; EC 3.2.2.27]
  BI350_11770: exodeoxyribonuclease III [K01142; EC 3.1.11.2]
  BI350_10205: deoxyribonuclease IV [K01151; EC 3.1.21.2]
  BI350_06610: DNA polymerase I [K02335; EC 2.7.7.7]
  BI350_08865: single-stranded-DNA-specific exonuclease RecJ [K07462; EC 3.1.-.-]
  ligA (BI350_03670): DNA ligase (NAD(+)) LigA [K01972; EC 6.5.1.2]
